Lipid metabolism > glycerolipid metabolism > glycerolipid degradation > triacylglycerol lipase activities > diacyl-/triacylglycerol lipase activities > lipase (Patatin/SDP)
Arabidopsis thaliana, MapMan bin assignment (MapMan store resource 532)

Identifier: 5.2.10.1.2.1
Parent bin: Lipid metabolism > glycerolipid metabolism > glycerolipid degradation > triacylglycerol lipase activities > diacyl-/triacylglycerol lipase activities

Genes assigned to this bin (2):
- SDP1-LIKE (sugar-dependent 1-like protein)
- SDP1 (Patatin-like phospholipase family protein)
